XMP biosynthesis via de novo pathway in Trichosporon asahii var. asahii CBS 8904

Class: Purine metabolism. Proteins placed by automatic annotation (unreviewed entries).

Sub-pathway: XMP from IMP
Step 1 of 1: IMP dehydrogenase (EC 1.1.1.205). Genes: A1Q2_03845 (K1VQT3)
  IMP + NAD(+) + H2O = XMP + NADH + H(+) [RHEA:11708]
